Pathway: Purine metabolism - Fulvitalea axinellae
KEGG pathway fax00230
Organism: Fulvitalea axinellae (Prokaryotes > Bacteria > Bacteroidota > Fulvitalea)
Derived from the reference map by orthology, which does not show that the pathway is active here.
Class: Metabolism > Nucleotide metabolism

## De novo purine biosynthesis, PRPP + glutamine => IMP (module M00048, complete in this genome)
(1) 5-Phospho-alpha-D-ribose 1-diphosphate + L-Glutamine => 5-Phosphoribosylamine. 5-Phosphoribosylamine + Diphosphate + L-Glutamate <=> L-Glutamine + 5-Phospho-alpha-D-ribose 1-diphosphate + H2O (R01072, EC 2.4.2.14). Catalysed by amidophosphoribosyltransferase: purF (FUAX_22450).
(2) 5-Phosphoribosylamine => 5'-Phosphoribosylglycinamide. ATP + 5-Phosphoribosylamine + Glycine <=> ADP + Orthophosphate + 5'-Phosphoribosylglycinamide (R04144, EC 6.3.4.13). Catalysed by phosphoribosylamine---glycine ligase: purD (FUAX_11390).
(3) 5'-Phosphoribosylglycinamide => 5'-Phosphoribosyl-N-formylglycinamide. 10-Formyltetrahydrofolate + 5'-Phosphoribosylglycinamide <=> Tetrahydrofolate + 5'-Phosphoribosyl-N-formylglycinamide (R04325, EC 2.1.2.2). Catalysed by phosphoribosylglycinamide formyltransferase 1: purN (FUAX_20030).
(4) 5'-Phosphoribosyl-N-formylglycinamide => 2-(Formamido)-N1-(5'-phosphoribosyl)acetamidine. ATP + 5'-Phosphoribosyl-N-formylglycinamide + L-Glutamine + H2O <=> ADP + Orthophosphate + 2-(Formamido)-N1-(5'-phosphoribosyl)acetamidine + L-Glutamate (R04463, EC 6.3.5.3). Catalysed by phosphoribosylformylglycinamidine synthase: purL (FUAX_24550).
(5) 2-(Formamido)-N1-(5'-phosphoribosyl)acetamidine => Aminoimidazole ribotide. ATP + 2-(Formamido)-N1-(5'-phosphoribosyl)acetamidine <=> ADP + Orthophosphate + Aminoimidazole ribotide (R04208, EC 6.3.3.1). Catalysed by phosphoribosylformylglycinamidine cyclo-ligase: FUAX_06450.
(6) Aminoimidazole ribotide => 5-Carboxyamino-1-(5-phospho-D-ribosyl)imidazole. ATP + Aminoimidazole ribotide + HCO3- <=> ADP + Orthophosphate + 5-Carboxyamino-1-(5-phospho-D-ribosyl)imidazole (R07404, EC 6.3.4.18). Catalysed by 5-(carboxyamino)imidazole ribonucleotide synthase: purK (FUAX_00880).
(7) 5-Carboxyamino-1-(5-phospho-D-ribosyl)imidazole <=> 1-(5-Phospho-D-ribosyl)-5-amino-4-imidazolecarboxylate (R07405, EC 5.4.99.18). Catalysed by 5-(carboxyamino)imidazole ribonucleotide mutase: purE (FUAX_00890).
(8) 1-(5-Phospho-D-ribosyl)-5-amino-4-imidazolecarboxylate <=> 1-(5'-Phosphoribosyl)-5-amino-4-(N-succinocarboxamide)-imidazole. ATP + 1-(5-Phospho-D-ribosyl)-5-amino-4-imidazolecarboxylate + L-Aspartate <=> ADP + Orthophosphate + 1-(5'-Phosphoribosyl)-5-amino-4-(N-succinocarboxamide)-imidazole (R04591, EC 6.3.2.6). Catalysed by phosphoribosylaminoimidazole-succinocarboxamide synthase: purC (FUAX_24720).
(9) 1-(5'-Phosphoribosyl)-5-amino-4-(N-succinocarboxamide)-imidazole <=> 1-(5'-Phosphoribosyl)-5-amino-4-imidazolecarboxamide. 1-(5'-Phosphoribosyl)-5-amino-4-(N-succinocarboxamide)-imidazole <=> Fumarate + 1-(5'-Phosphoribosyl)-5-amino-4-imidazolecarboxamide (R04559, EC 4.3.2.2). Catalysed by adenylosuccinate lyase: FUAX_13720.
(10) 1-(5'-Phosphoribosyl)-5-amino-4-imidazolecarboxamide => 1-(5'-Phosphoribosyl)-5-formamido-4-imidazolecarboxamide. 10-Formyltetrahydrofolate + 1-(5'-Phosphoribosyl)-5-amino-4-imidazolecarboxamide <=> Tetrahydrofolate + 1-(5'-Phosphoribosyl)-5-formamido-4-imidazolecarboxamide (R04560, EC 2.1.2.3). Catalysed by phosphoribosylaminoimidazolecarboxamide formyltransferase / IMP cyclohydrolase: purH (FUAX_20040).
(11) 1-(5'-Phosphoribosyl)-5-formamido-4-imidazolecarboxamide <=> IMP. IMP + H2O <=> 1-(5'-Phosphoribosyl)-5-formamido-4-imidazolecarboxamide (R01127, EC 3.5.4.10). Catalysed by phosphoribosylaminoimidazolecarboxamide formyltransferase / IMP cyclohydrolase: purH.

## Guanine ribonucleotide biosynthesis, IMP => GDP,GTP (module M00050, complete in this genome)
(1) IMP => Xanthosine 5'-phosphate. IMP + NAD+ + H2O <=> Xanthosine 5'-phosphate + NADH + H+ (R01130, EC 1.1.1.205). Catalysed by IMP dehydrogenase: FUAX_04020, guaB (FUAX_34580).
(2) Xanthosine 5'-phosphate => GMP. ATP + Xanthosine 5'-phosphate + Ammonia <=> AMP + Diphosphate + GMP (R01230, EC 6.3.5.2). Catalysed by GMP synthase (glutamine-hydrolysing): guaA (FUAX_27370). Alternatively: ATP + Xanthosine 5'-phosphate + L-Glutamine + H2O <=> AMP + Diphosphate + GMP + L-Glutamate (R01231, EC 6.3.5.2). Catalysed by GMP synthase (glutamine-hydrolysing): guaA.
(3) GMP <=> GDP. ATP + GMP <=> ADP + GDP (R00332, EC 2.7.4.8). Catalysed by guanylate kinase: gmk (FUAX_36350).
(4) GDP <=> GTP. ATP + GDP <=> ADP + GTP (R00330, EC 2.7.4.6). Catalysed by nucleoside-diphosphate kinase: ndk (FUAX_15660).

## Adenine ribonucleotide biosynthesis, IMP => ADP,ATP (module M00049, complete in this genome)
(1) IMP => N6-(1,2-Dicarboxyethyl)-AMP. GTP + IMP + L-Aspartate <=> GDP + Orthophosphate + N6-(1,2-Dicarboxyethyl)-AMP (R01135, EC 6.3.4.4). Catalysed by adenylosuccinate synthase: purA (FUAX_26620).
(2) N6-(1,2-Dicarboxyethyl)-AMP => AMP. N6-(1,2-Dicarboxyethyl)-AMP <=> Fumarate + AMP (R01083, EC 4.3.2.2). Catalysed by adenylosuccinate lyase: FUAX_13720.
(3) AMP <=> ADP. ATP + AMP <=> 2 ADP (R00127, EC 2.7.4.3). Catalysed by adenylate kinase: adk (FUAX_31770).
(4) ADP <=> ATP. ATP + NDP <=> ADP + Nucleoside triphosphate (R00331, EC 2.7.4.6). Catalysed by nucleoside-diphosphate kinase: ndk.

## Deoxyribonucleotide biosynthesis, ADP/GDP/CDP/UDP => dATP/dGTP/dCTP/dUTP (module M00053, complete in this genome)
(1) ADP => dADP. dADP + Thioredoxin disulfide + H2O <=> Thioredoxin + ADP (R02017, EC 1.17.4.1). Catalysed by ribonucleoside-diphosphate reductase alpha chain: nrdA (FUAX_48430); ribonucleoside-diphosphate reductase beta chain: nrdB (FUAX_48440).
(2) dADP <=> dATP. ATP + dADP <=> ADP + dATP (R01137, EC 2.7.4.6). Catalysed by nucleoside-diphosphate kinase: ndk.
(3) New starting compound: GDP => dGDP. dGDP + Thioredoxin disulfide + H2O <=> GDP + Thioredoxin (R02019, EC 1.17.4.1). Catalysed by ribonucleoside-diphosphate reductase alpha chain: nrdA; ribonucleoside-diphosphate reductase beta chain: nrdB.
(4) dGDP <=> dGTP. ATP + dGDP <=> ADP + dGTP (R01857, EC 2.7.4.6). Catalysed by nucleoside-diphosphate kinase: ndk.
(5) New starting compound: CDP => dCDP. dCDP + Thioredoxin disulfide + H2O <=> Thioredoxin + CDP (R02024, EC 1.17.4.1). Catalysed by ribonucleoside-diphosphate reductase alpha chain: nrdA; ribonucleoside-diphosphate reductase beta chain: nrdB.
(6) dCDP => dCTP. ATP + dCDP <=> ADP + dCTP (R02326, EC 2.7.4.6). Catalysed by nucleoside-diphosphate kinase: ndk.
(7) New starting compound: UDP => dUDP. dUDP + Thioredoxin disulfide + H2O <=> Thioredoxin + UDP (R02018, EC 1.17.4.1). Catalysed by ribonucleoside-diphosphate reductase alpha chain: nrdA; ribonucleoside-diphosphate reductase beta chain: nrdB.
(8) dUDP => dUTP. ATP + dUDP <=> ADP + dUTP (R02331, EC 2.7.4.6). Catalysed by nucleoside-diphosphate kinase: ndk.

## Guanine ribonucleotide degradation, GMP => Urate (module M00959, partly present)
(1) GMP => Guanosine. GMP + H2O <=> Guanosine + Orthophosphate (R01227, EC 3.1.3.5). Catalysed by 5'/3'-nucleotidase: surE (FUAX_11840); 5'-nucleotidase / UDP-sugar diphosphatase: FUAX_11520.
(2) Guanosine <=> Guanine. Guanosine + Orthophosphate <=> Guanine + alpha-D-Ribose 1-phosphate (R02147, EC 2.4.2.1). Catalysed by purine-nucleoside phosphorylase: deoD (FUAX_52200).
(3) Guanine => Xanthine. Reaction R01676. No gene is listed for this step.
(4) Xanthine => Urate. Reaction R02103 or R02107. No gene is listed for this step.

## Further reactions
* IMP => Inosine. IMP + H2O <=> Inosine + Orthophosphate (R01126, EC 3.1.3.5). Catalysed by 5'/3'-nucleotidase: surE; 5'-nucleotidase / UDP-sugar diphosphatase: FUAX_11520.
* AMP => Adenosine. AMP + H2O <=> Adenosine + Orthophosphate (R00183, EC 3.1.3.5). Catalysed by 5'/3'-nucleotidase: surE; 5'-nucleotidase / UDP-sugar diphosphatase: FUAX_11520.
* Inosine <=> Hypoxanthine. Inosine + Orthophosphate <=> Hypoxanthine + alpha-D-Ribose 1-phosphate (R01863, EC 2.4.2.1). Catalysed by purine-nucleoside phosphorylase: deoD.
* D-Ribose 5-phosphate => 5-Phospho-alpha-D-ribose 1-diphosphate. ATP + D-Ribose 5-phosphate <=> AMP + 5-Phospho-alpha-D-ribose 1-diphosphate (R01049, EC 2.7.6.1). Catalysed by ribose-phosphate pyrophosphokinase: nadR (FUAX_00750), prsA (FUAX_26280).
* 1-(5'-Phosphoribosyl)-5-amino-4-imidazolecarboxamide <=> 5-Amino-4-imidazolecarboxyamide. 1-(5'-Phosphoribosyl)-5-amino-4-imidazolecarboxamide + Diphosphate <=> 5-Amino-4-imidazolecarboxyamide + 5-Phospho-alpha-D-ribose 1-diphosphate (R04378, EC 2.4.2.7). Catalysed by adenine phosphoribosyltransferase: apt (FUAX_01730).
* Adenine => Hypoxanthine. Adenine + H2O <=> Hypoxanthine + Ammonia (R01244, EC 3.5.4.2). Catalysed by adenine deaminase: ade (FUAX_21820).
* Hypoxanthine => IMP. IMP + Diphosphate <=> Hypoxanthine + 5-Phospho-alpha-D-ribose 1-diphosphate (R01132, EC 2.4.2.8). Catalysed by hypoxanthine phosphoribosyltransferase: FUAX_31760.
* Adenine <=> Deoxyadenosine. Deoxyadenosine + Orthophosphate <=> Adenine + 2-Deoxy-D-ribose 1-phosphate (R02557, EC 2.4.2.1). Catalysed by purine-nucleoside phosphorylase: deoD.
* Deoxyadenosine => dAMP. ATP + Deoxyadenosine <=> ADP + dAMP (R02089, EC 2.7.1.76). Catalysed by deoxyadenosine/deoxycytidine kinase: FUAX_15470, FUAX_15480.
* dAMP <=> dADP. ATP + dAMP <=> ADP + dADP (R01547, EC 2.7.4.3). Catalysed by adenylate kinase: adk.
* dAMP <=> Deoxyadenosine. dAMP + H2O <=> Deoxyadenosine + Orthophosphate (R02088, EC 3.1.3.5). Catalysed by 5'/3'-nucleotidase: surE; 5'-nucleotidase / UDP-sugar diphosphatase: FUAX_11520.
* Deoxyinosine <=> Hypoxanthine. Deoxyinosine + Orthophosphate <=> Hypoxanthine + 2-Deoxy-D-ribose 1-phosphate (R02748, EC 2.4.2.1). Catalysed by purine-nucleoside phosphorylase: deoD.
* AMP <=> Adenine. AMP + Diphosphate <=> Adenine + 5-Phospho-alpha-D-ribose 1-diphosphate (R00190, EC 2.4.2.7). Catalysed by adenine phosphoribosyltransferase: apt.
* Adenosine <=> Adenine. Adenosine + Orthophosphate <=> Adenine + alpha-D-Ribose 1-phosphate (R01561, EC 2.4.2.1). Catalysed by purine-nucleoside phosphorylase: deoD.
* Xanthine => Xanthosine 5'-phosphate. Xanthosine 5'-phosphate + Diphosphate <=> Xanthine + 5-Phospho-alpha-D-ribose 1-diphosphate (R02142, EC 2.4.2.8). Catalysed by hypoxanthine phosphoribosyltransferase: FUAX_31760.
* Xanthosine 5'-phosphate => Xanthosine. Xanthosine 5'-phosphate + H2O <=> Xanthosine + Orthophosphate (R02719, EC 3.1.3.5). Catalysed by 5'/3'-nucleotidase: surE; 5'-nucleotidase / UDP-sugar diphosphatase: FUAX_11520.
* Xanthosine <=> Xanthine. Xanthosine + Orthophosphate <=> Xanthine + alpha-D-Ribose 1-phosphate (R02297, EC 2.4.2.1). Catalysed by purine-nucleoside phosphorylase: deoD.
* ATP => 3',5'-Cyclic AMP. ATP <=> 3',5'-Cyclic AMP + Diphosphate (R00089, EC 4.6.1.1). Catalysed by adenylate cyclase: FUAX_09420, FUAX_43180, FUAX_52520.
* ATP => dATP. ATP + Formate <=> dATP + CO2 + H2O (R11634, EC 1.1.98.6). Catalysed by ribonucleoside-triphosphate reductase (formate): FUAX_46820.
* Guanine => GMP. GMP + Diphosphate <=> Guanine + 5-Phospho-alpha-D-ribose 1-diphosphate (R01229, EC 2.4.2.8). Catalysed by hypoxanthine phosphoribosyltransferase: FUAX_31760.
* dGTP => dGMP. dGTP + H2O <=> dGMP + Diphosphate (R01855, EC 3.6.1.-). Catalysed by XTP/dITP diphosphohydrolase: FUAX_05650.
* dGMP <=> Deoxyguanosine. dGMP + H2O <=> Deoxyguanosine + Orthophosphate (R01968, EC 3.1.3.5). Catalysed by 5'/3'-nucleotidase: surE; 5'-nucleotidase / UDP-sugar diphosphatase: FUAX_11520.
* dGMP <=> dGDP. ATP + dGMP <=> ADP + dGDP (R02090, EC 2.7.4.8). Catalysed by guanylate kinase: gmk.
* N6-Succino-2-amino-2'-deoxyadenylate => dZMP. N6-Succino-2-amino-2'-deoxyadenylate <=> dZMP + Fumarate (R12851, EC 4.3.2.2). Catalysed by adenylosuccinate lyase: FUAX_13720.
* dZMP => dZDP. dZMP + ATP <=> dZDP + ADP (R12852, EC 2.7.4.8). Catalysed by guanylate kinase: gmk.
* dZDP => dZTP. dZDP + ATP <=> dZTP + ADP (R12853, EC 2.7.4.6). Catalysed by nucleoside-diphosphate kinase: ndk.
* Deoxyguanosine <=> Guanine. Deoxyguanosine + Orthophosphate <=> Guanine + 2-Deoxy-D-ribose 1-phosphate (R01969, EC 2.4.2.1). Catalysed by purine-nucleoside phosphorylase: deoD.
* GTP => Guanosine 3'-diphosphate 5'-triphosphate. ATP + GTP <=> AMP + Guanosine 3'-diphosphate 5'-triphosphate (R00429, EC 2.7.6.5). Catalysed by GTP diphosphokinase / guanosine-3',5'-bis(diphosphate) 3'-diphosphatase: relA (FUAX_26540).
* Guanosine 3'-diphosphate 5'-triphosphate <=> Guanosine 3',5'-bis(diphosphate). Guanosine 3'-diphosphate 5'-triphosphate + H2O <=> Guanosine 3',5'-bis(diphosphate) + Orthophosphate (R03409, EC 3.6.1.11, 3.6.1.40). Catalysed by exopolyphosphatase / guanosine-5'-triphosphate,3'-diphosphate pyrophosphatase: FUAX_05640, ppx (FUAX_12770).
* Guanosine 3',5'-bis(diphosphate) <=> GDP. Guanosine 3',5'-bis(diphosphate) + H2O <=> GDP + Diphosphate (R00336, EC 3.1.7.2). Catalysed by GTP diphosphokinase / guanosine-3',5'-bis(diphosphate) 3'-diphosphatase: relA.
* GTP => 3',5'-Cyclic GMP. GTP <=> 3',5'-Cyclic GMP + Diphosphate (R00434, EC 4.6.1.1). Catalysed by adenylate cyclase: FUAX_09420, FUAX_43180, FUAX_52520.
* GTP => dGTP. GTP + Formate <=> dGTP + CO2 + H2O (R11633, EC 1.1.98.6). Catalysed by ribonucleoside-triphosphate reductase (formate): FUAX_46820.
* IDP <=> ITP. ATP + IDP <=> ADP + ITP (R00722, EC 2.7.4.6). Catalysed by nucleoside-diphosphate kinase: ndk.
* ITP => IMP. ITP + H2O <=> IMP + Diphosphate (R00720, EC 3.6.1.66). Catalysed by XTP/dITP diphosphohydrolase: FUAX_05650.
* ADP-ribose => D-Ribose 5-phosphate. ADP-ribose + H2O <=> AMP + D-Ribose 5-phosphate (R01054, EC 3.6.1.13, 3.6.1.-). Catalysed by ADP-ribose diphosphatase: FUAX_12200.
* alpha-D-Ribose 1-phosphate <=> D-Ribose 5-phosphate (R01057, EC 5.4.2.2, 5.4.2.7). Catalysed by phosphoglucomutase: FUAX_23340; phosphopentomutase: FUAX_52190.
* XTP => Xanthosine 5'-phosphate. XTP + H2O <=> Xanthosine 5'-phosphate + Diphosphate (R02720, EC 3.6.1.66). Catalysed by XTP/dITP diphosphohydrolase: FUAX_05650.
* dIDP <=> dITP. ATP + dIDP <=> ADP + dITP (R03530, EC 2.7.4.6). Catalysed by nucleoside-diphosphate kinase: ndk.
* dITP => 2'-Deoxyinosine 5'-phosphate. dITP + H2O <=> 2'-Deoxyinosine 5'-phosphate + Diphosphate (R03531, EC 3.6.1.66). Catalysed by XTP/dITP diphosphohydrolase: FUAX_05650.
* 3'-AMP => Adenosine. 3'-AMP + H2O <=> Adenosine + Orthophosphate (R01562, EC 3.1.3.6). Catalysed by 5'/3'-nucleotidase: surE.
* Guanosine 3'-phosphate => Guanosine. Guanosine 3'-phosphate + H2O <=> Guanosine + Orthophosphate (R02148, EC 3.1.3.6). Catalysed by 5'/3'-nucleotidase: surE.
* Sulfate => Adenylyl sulfate. ATP + Sulfate <=> Diphosphate + Adenylyl sulfate (R00529, EC 2.7.7.4). Catalysed by sulfate adenylyltransferase subunit 1: cysN (FUAX_29110); sulfate adenylyltransferase subunit 2: cysD_1 (FUAX_29120).
* Adenylyl sulfate => 3'-Phosphoadenylyl sulfate. ATP + Adenylyl sulfate <=> ADP + 3'-Phosphoadenylyl sulfate (R00509, EC 2.7.1.25). Catalysed by adenylylsulfate kinase: cysC (FUAX_29130).

## Modules complete in this genome
* De novo purine biosynthesis, PRPP + glutamine => IMP (M00048)
* Adenine ribonucleotide biosynthesis, IMP => ADP,ATP (M00049)
* Guanine ribonucleotide biosynthesis, IMP => GDP,GTP (M00050)
* Deoxyribonucleotide biosynthesis, ADP/GDP/CDP/UDP => dATP/dGTP/dCTP/dUTP (M00053)
* PRPP biosynthesis, ribose-5P => PRPP (M00005)
